Histidine metabolism in Flavobacterium cheniae CGMCC 16844
Subsystem of AGORA2 Flavobacterium cheniae CGMCC 16844, a genome-scale metabolic model of Flavobacterium cheniae CGMCC 16844, version 2.01. It holds 15 reactions and 13 genes.

- ATP + 5-Phospho-alpha-D-ribose 1-diphosphate -> Diphosphate + 1-(5-Phosphoribosyl)-ATP in the cytosol. ATP phosphoribosyltransferase (EC 2.4.2.17), encoded by Flavobacterium_cheniae_CGMCC_16844__.RAST.CDS.102.
- H2O + 1-(5-Phosphoribosyl)-ATP -> H+ + Diphosphate + 1-(5-Phosphoribosyl)-AMP in the cytosol. phosphoribosyl-ATP pyrophosphatase (EC 3.6.1.31), encoded by Flavobacterium_cheniae_CGMCC_16844__.RAST.CDS.95 and Flavobacterium_cheniae_CGMCC_16844__.RAST.CDS.95.
- H2O + 1-(5-Phosphoribosyl)-AMP -> 1-(5-Phosphoribosyl)-5-[(5-phosphoribosylamino)methylideneamino]imidazole-4-carboxamide in the cytosol. phosphoribosyl-AMP cyclohydrolase (EC 3.5.4.19), encoded by Flavobacterium_cheniae_CGMCC_16844__.RAST.CDS.95 and Flavobacterium_cheniae_CGMCC_16844__.RAST.CDS.95.
- 1-(5-Phosphoribosyl)-5-[(5-phosphoribosylamino)methylideneamino]imidazole-4-carboxamide <-> 5-[(5-phospho-1-deoxyribulos-1-ylamino)methylideneamino]-1-(5-phosphoribosyl)imidazole-4-carboxamide in the cytosol. 1-(5-phosphoribosyl)-5-[(5-phosphoribosylamino)methylideneamino)imidazole-4-carboxamide isomerase (EC 5.3.1.16), encoded by Flavobacterium_cheniae_CGMCC_16844__.RAST.CDS.97.
- L-glutamine + 5-[(5-phospho-1-deoxyribulos-1-ylamino)methylideneamino]-1-(5-phosphoribosyl)imidazole-4-carboxamide -> 5-Amino-1-(5-Phospho-D-ribosyl)imidazole-4-carboxamide + D-erythro-1-(Imidazol-4-yl)glycerol 3-phosphate + L-glutamate + H+ in the cytosol. Imidazole-glycerol-3-phosphate synthase (EC 2.4.2.-), encoded by Flavobacterium_cheniae_CGMCC_16844__.RAST.CDS.98 and Flavobacterium_cheniae_CGMCC_16844__.RAST.CDS.96.
- D-erythro-1-(Imidazol-4-yl)glycerol 3-phosphate -> H2O + 3-(Imidazol-4-yl)-2-oxopropyl phosphate in the cytosol. imidazoleglycerol-phosphate dehydratase (EC 4.2.1.19), encoded by Flavobacterium_cheniae_CGMCC_16844__.RAST.CDS.99.
- 2-Oxoglutarate + L-Histidinol phosphate <-> L-glutamate + 3-(Imidazol-4-yl)-2-oxopropyl phosphate in the cytosol. Histidinol-phosphate aminotransferase (EC 2.6.1.9), encoded by Flavobacterium_cheniae_CGMCC_16844__.RAST.CDS.100 and unknown gene.
- H2O + L-Histidinol phosphate -> L-Histidinol + phosphate in the cytosol. histidinol-phosphatase (EC 3.1.3.15), encoded by Flavobacterium_cheniae_CGMCC_16844__.RAST.CDS.99.
- L-Histidinol + NAD+ <-> H+ + L-Histidinal + NADH in the cytosol. L-histidinol:NAD+ oxidoreductase, encoded by Flavobacterium_cheniae_CGMCC_16844__.RAST.CDS.101.
- H2O + L-Histidinal + NAD+ -> 2 H+ + L-histidine + NADH in the cytosol. L-histidinal:NAD+ oxidoreductase, encoded by Flavobacterium_cheniae_CGMCC_16844__.RAST.CDS.101.
- L-histidine -> Ammonium + Urocanate in the cytosol. Histidase (EC 4.3.1.3), encoded by Flavobacterium_cheniae_CGMCC_16844__.RAST.CDS.218.
- H2O + Urocanate -> 4-Imidazolone-5-propanoate in the cytosol. Urocanase (EC 4.2.1.49), encoded by Flavobacterium_cheniae_CGMCC_16844__.RAST.CDS.1957.
- 4-Imidazolone-5-propanoate + H2O -> N-Formimidoyl-L-glutamate + H+ in the cytosol. Imidazolonepropionase (EC 3.5.2.7), encoded by Flavobacterium_cheniae_CGMCC_16844__.RAST.CDS.244.
- N-Formimidoyl-L-glutamate + H2O + H+ -> Formamide + L-glutamate in the cytosol. formimidoylglutamase (EC 3.5.3.8), encoded by Flavobacterium_cheniae_CGMCC_16844__.RAST.CDS.247.
- H2O + Indole-3-acetamide -> indole-3-acetate + Ammonium in the cytosol. iad[c] amidohydrolase (EC 3.5.1.4), encoded by Flavobacterium_cheniae_CGMCC_16844__.RAST.CDS.2445.

Genes: Flavobacterium_cheniae_CGMCC_16844__.RAST.CDS.102, Flavobacterium_cheniae_CGMCC_16844__.RAST.CDS.247, Flavobacterium_cheniae_CGMCC_16844__.RAST.CDS.218, Flavobacterium_cheniae_CGMCC_16844__.RAST.CDS.101, Flavobacterium_cheniae_CGMCC_16844__.RAST.CDS.99, Flavobacterium_cheniae_CGMCC_16844__.RAST.CDS.100, Flavobacterium_cheniae_CGMCC_16844__.RAST.CDS.98, Flavobacterium_cheniae_CGMCC_16844__.RAST.CDS.96, Flavobacterium_cheniae_CGMCC_16844__.RAST.CDS.2445, Flavobacterium_cheniae_CGMCC_16844__.RAST.CDS.244, Flavobacterium_cheniae_CGMCC_16844__.RAST.CDS.95, Flavobacterium_cheniae_CGMCC_16844__.RAST.CDS.97, Flavobacterium_cheniae_CGMCC_16844__.RAST.CDS.1957